# Cationic antimicrobial peptide (CAMP) resistance - Levilactobacillus brevis ATCC 367
KEGG pathway lbr01503
Organism: Levilactobacillus brevis ATCC 367 (Prokaryotes > Bacteria > Bacilli > Levilactobacillus)
Projected from a reference pathway through KEGG orthologs, so not all of it need apply to this organism.
Class: Human Diseases > Drug resistance: antimicrobial

Cationic antimicrobial peptides (CAMPs) play an important role in host defense against microbial infection and are key components of the innate immune response. These are found among all classes of life ranging from prokaryotes to humans. In addition to the natural peptides, thousands of synthetic variants have been produced. CAMPs weaken the integrity of the bacterial inner and outer membranes and subsequently kill bacterial cells. On the other hand, bacteria have developed a number of mechanisms against CAMPs. These resistance mechanisms include decreased affinity to CAMPs by substitution of anionic cell surface constituents with cationic molecules; biosynthesis and crosslinking of cell envelope components; external trapping mechanisms that bind or neutralize the CAMPs by direct secretion of proteins, or the release of CAMPs binding molecules from the host cell surface; membrane efflux pumps; and production of peptidases.

Interactions and regulation (reference wiring, genes placed by orthology)
LVIS_1323 [dltD] binds LVIS_1325 [dltB].
LVIS_1324 [dltC] binds D-Alanine.

Genes
LVIS_0732: N-acetylmuramoyl-L-alanine amidase [K01448; EC 3.5.1.28]
LVIS_0884: N-acetylmuramoyl-L-alanine amidase [K01448; EC 3.5.1.28]
LVIS_0034: Trypsin-like serine protease with PDZ domain [K04771; EC 3.4.21.107]
LVIS_1326: D-alanine-activating enzyme [K03367; EC 6.1.1.13]
LVIS_1325: D-alanyl transfer protein [K03739]
LVIS_1324: D-alanyl carrier protein [K14188; EC 6.1.1.13]
LVIS_1323: D-alanyl transfer protein [K03740]
LVIS_0592: Lysyl-tRNA synthetase (class II) [K14205; EC 2.3.2.3]
